A KEGG organism pathway
Organism: Corynebacterium axilliensis (Prokaryotes > Bacteria > Actinomycetota > Corynebacterium)
Derived from the reference map by orthology, which does not show that the pathway is active here.
Only part of this genome's gene assignments is listed here.

Reactions
L-Methionine => S-Adenosyl-L-methionine. Orthophosphate + Diphosphate + S-Adenosyl-L-methionine <=> ATP + L-Methionine + H2O (R00177, EC 2.5.1.6). Catalysed by S-adenosylmethionine synthetase: metK (ACKFR8_02280).

This pathway is Biosynthesis of various plant secondary metabolites - Corynebacterium axilliensis.
KEGG pathway caxi00999
Class: Metabolism > Biosynthesis of other secondary metabolites
